Organism: Medicago truncatula
Source: MapMan bin assignment (PLAZA 5.0)

Pre-60S nuclear assembly (26):
Medtr8g054430, Medtr1g108290, Medtr8g023820, Medtr2g078050, Medtr7g099170, Medtr1g061160, Medtr8g010330, Medtr8g075400, Medtr7g016970, Medtr4g081850, Medtr4g127330, Medtr5g028350, Medtr7g106650, Medtr2g006020, Medtr2g008870, Medtr4g103760, Medtr1g080390, Medtr2g079510, Medtr4g075050, Medtr7g100040, Medtr5g083780, Medtr1g048030, Medtr1g034785, Medtr8g018150, Medtr1g054300,
Medtr1g088670

Pre-60S nuclear export (13):
Medtr3g064880 Medtr1g063190 Medtr7g070240 Medtr1g110560 Medtr8g018890 Medtr5g019130 Medtr2g007780 Medtr5g091890 Medtr4g107030 Medtr4g119670 Medtr6g033410 Medtr7g069390 Medtr2g078290

60S cytoplasmic maturation (13):
Medtr6g085170, Medtr1g047010, Medtr4g020470, Medtr1g009770, Medtr5g061270, Medtr3g460700, Medtr4g119340, Medtr0508s0010, Medtr8g098940, Medtr3g088865, Medtr6g065670, Medtr1g077160, Medtr4g050490

MapMan bin: Protein biosynthesis > ribosome biogenesis > large ribosomal subunit (LSU) > LSU processome
Identifier: 17.1.2.2
Parent bin: Protein biosynthesis > ribosome biogenesis > large ribosomal subunit (LSU)
Child terms with annotated genes: Protein biosynthesis > ribosome biogenesis > large ribosomal subunit (LSU) > LSU processome > pre-60S ribosomal subunit nuclear assembly (26); Protein biosynthesis > ribosome biogenesis > large ribosomal subunit (LSU) > LSU processome > pre-60S ribosomal subunit nuclear export (13); Protein biosynthesis > ribosome biogenesis > large ribosomal subunit (LSU) > LSU processome > 60S ribosomal subunit cytoplasmic maturation (13)
